Haecon_GEMv03 (haecon-GEM): Lipoic acid metabolism
Organism: Haemonchus contortus
3 reactions and 2 genes.

reaction | equation | compartment | EC | gene rule | PMID
MAR06397 | H+ + lipoic acid + NADH <-> dihydrolipoate + NAD+ | cytosol | 1.8.1.4 | V3C99_007839 | -
MAR06403: [protein]-N6-(octanoyl)-L-lysine:an [Fe-S] cluster scaffold protein carrying a [4Fe-4S]2+ cluster sulfurtransferase | [protein]-N6-(octanoyl)lysine + 5 H+ + 7 NADPH + 2 PAPS + 2 SAM -> [protein]-N6-(lipoyl)lysine + 2 5-deoxyadenosine + 6 H2O + 2 methionine + 7 NADP+ + 2 PAP | cytosol | 2.8.1.8 | V3C99_007460 | -
MAR06404: protein N6-(dihydrolipoyl)lysine:NAD+ oxidoreductase | [protein]-N6-(lipoyl)lysine + H+ + NADH <-> [protein]-N6-(dihydrolipoyl)lysine + NAD+ | cytosol | 1.8.1.4 | V3C99_007839 | -